Entner-Doudoroff pathway in Providencia rustigianii DSM 4541

Class: Carbohydrate metabolism. Proteins placed by automatic annotation (unreviewed entries).

Member: phosphogluconate dehydratase (EC 4.2.1.12). Genes: edd (PROVRUST_08093, D1P773)
  6-phospho-D-gluconate = 2-dehydro-3-deoxy-6-phospho-D-gluconate + H2O [RHEA:17277]
